Histidine biosynthesis in Turicimonas muris YL45

Genome GCF_016696765.1 (Betaproteobacteria); 10 of 11 orthologous groups present.

- PrsA, Phosphoribosylpyrophosphate synthetase (COG0462; EC 2.7.6.1): I5Q81_RS06210 (WP_066595976.1, 316 aa)
  D-ribose 5-phosphate + ATP = 5-phospho-alpha-D-ribose 1-diphosphate + AMP + H(+)
- HisG, ATP phosphoribosyltransferase (COG0040; EC 2.4.2.17): I5Q81_RS08585 (WP_066595367.1, 214 aa)
  1-(5-phospho-beta-D-ribosyl)-ATP + diphosphate = 5-phospho-alpha-D-ribose 1-diphosphate + ATP
- HisI2, Phosphoribosyl-ATP pyrophosphohydrolase (COG0140; EC 3.6.1.31): I5Q81_RS08550 (WP_066595350.1, 107 aa)
  1-(5-phospho-beta-D-ribosyl)-ATP + H2O = 1-(5-phospho-beta-D-ribosyl)-5'-AMP + diphosphate + H(+)
- HisI1, Phosphoribosyl-AMP cyclohydrolase (COG0139; EC 3.5.4.19): I5Q81_RS08555 (WP_066595352.1, 128 aa)
  1-(5-phospho-beta-D-ribosyl)-5'-AMP + H2O = 1-(5-phospho-beta-D-ribosyl)-5-[(5-phospho-beta-D-ribosylamino)methylideneamino]imidazole-4-carboxamide
- HisA, Phosphoribosylformimino-5-aminoimidazole carboxamide ribonucleotide (ProFAR) isomerase (COG0106; EC 5.3.1.16): I5Q81_RS08565 (WP_066595359.1, 251 aa)
  1-(5-phospho-beta-D-ribosyl)-5-[(5-phospho-beta-D-ribosylamino)methylideneamino]imidazole-4-carboxamide = 5-[(5-phospho-1-deoxy-D-ribulos-1-ylimino)methylamino]-1-(5-phospho-beta-D-ribosyl)imidazole-4-carboxamide
- HisF, Imidazole glycerol-phosphate, synthase subunit (COG0107; EC 4.3.2.10): I5Q81_RS08560 (WP_066595354.1, 253 aa)
  5-[(5-phospho-1-deoxy-D-ribulos-1-ylimino)methylamino]-1-(5-phospho-beta-D-ribosyl)imidazole-4-carboxamide + L-glutamine = D-erythro-1-(imidazol-4-yl)glycerol 3-phosphate + 5-amino-1-(5-phospho-beta-D-ribosyl)imidazole-4-carboxamide + L-glutamate + H(+)
- HisH, Imidazole glycerol-phosphate synthase, glutamine amidotransferase subunit (COG0118; EC 4.3.2.10): I5Q81_RS08570 (WP_066595361.1, 211 aa)
  5-[(5-phospho-1-deoxy-D-ribulos-1-ylimino)methylamino]-1-(5-phospho-beta-D-ribosyl)imidazole-4-carboxamide + L-glutamine = D-erythro-1-(imidazol-4-yl)glycerol 3-phosphate + 5-amino-1-(5-phospho-beta-D-ribosyl)imidazole-4-carboxamide + L-glutamate + H(+)
- HisB2, Imidazole glycerol-phosphate dehydratase (COG0131; EC 4.2.1.19): I5Q81_RS08575 (WP_066595363.1, 196 aa)
  D-erythro-1-(imidazol-4-yl)glycerol 3-phosphate = 3-(imidazol-4-yl)-2-oxopropyl phosphate + H2O
- HisB1/GmhB, Histidinol phosphatase, HAD superfamily (COG0241; EC 3.1.3.15): I5Q81_RS04770 (WP_066594104.1, 193 aa)
  L-histidinol phosphate + H2O = L-histidinol + phosphate
- HisD, Histidinol dehydrogenase (COG0141; EC 1.1.1.23): I5Q81_RS08580 (WP_066595365.1, 438 aa)
  L-histidinol + 2 NAD(+) + H2O = L-histidine + 2 NADH + 3 H(+)
Not found in this genome: HIS2 (COG1387)
